Lipopolysaccharide biosynthesis in Arenimonas malthae CC-JY-1

Class: Bacterial outer membrane biogenesis. Proteins placed by automatic annotation (unreviewed entries).

Member: 3-deoxy-8-phosphooctulonate synthase (EC 2.5.1.55). Genes: kdsA (N790_11305, A0A091ARF8)
  D-arabinose 5-phosphate + phosphoenolpyruvate + H2O = 3-deoxy-alpha-D-manno-2-octulosonate-8-phosphate + phosphate [RHEA:14053]
Member: Kdo2-lipid IVA acyltransferase (EC 2.3.1.241). Genes: lpxL (N790_11780, A0A091AS04)
  an alpha-Kdo-(2->4)-alpha-Kdo-(2->6)-lipid IVA + a fatty acyl-[ACP] = an alpha-Kdo-(2->4)-alpha-Kdo-(2->6)-(acyl)-lipid IVA + holo-[ACP] [RHEA:69396]
